Dimethylallyl diphosphate biosynthesis in Pseudobutyrivibrio xylanivorans DSM 14809

Class: Isoprenoid biosynthesis. Proteins placed by automatic annotation (unreviewed entries).

Sub-pathway: dimethylallyl diphosphate from (2E)-4-hydroxy-3-methylbutenyl diphosphate
Step 1 of 1: 4-hydroxy-3-methylbut-2-enyl diphosphate reductase (EC 1.17.7.4). Genes: ispH (SAMN02745725_00610, A0A1M6BWG9)
  isopentenyl diphosphate + 2 oxidized [2Fe-2S]-[ferredoxin] + H2O = (2E)-4-hydroxy-3-methylbut-2-enyl diphosphate + 2 reduced [2Fe-2S]-[ferredoxin] + 2 H(+) [RHEA:24488]
  dimethylallyl diphosphate + 2 oxidized [2Fe-2S]-[ferredoxin] + H2O = (2E)-4-hydroxy-3-methylbut-2-enyl diphosphate + 2 reduced [2Fe-2S]-[ferredoxin] + 2 H(+) [RHEA:24825]
